Fatty acid beta-oxidation in Halorubrum coriense DSM 10284

Class: Lipid metabolism. Proteins placed by automatic annotation (unreviewed entries).

Other members. Genes: C464_04221 (M0ERX5)
